PpGpp biosynthesis in Avibacterium avium

Class: Purine metabolism. Proteins placed by automatic annotation (unreviewed entries).

Sub-pathway: ppGpp from GDP
Step 1 of 1: guanosine-3',5'-bis(diphosphate) 3'-diphosphatase (EC 3.1.7.2). Genes: spoT (NCTC11297_02045, A0A379ATQ3)
  guanosine 3',5'-bis(diphosphate) + H2O = GDP + diphosphate + H(+) [RHEA:14253]
